free phenylpropanoid acid biosynthesis

Organism: Zea mays Tzi8
Source: MaizeGDB_E2P2_Tzi8 E2P2 pathway table (computationally predicted pathway/genome database)

Identifier: PWY-2181
Pathway class: Cinnamate Biosynthesis
Linked pathways: sinapate -> sinapate ester biosynthesis; trans-cinnamate -> phenylpropanoid biosynthesis -> phenylpropanoid biosynthesis, initial reactions; 4-coumarate -> phenylpropanoid biosynthesis, initial reactions -> flavonoid biosynthesis
Evidence in the reference record: experimental
References: PMID 15725058, 15472080, 14729911

Summary (from the reference record of this pathway):
The pathway depicted here is believed of less significance in planta. The formation of hydroxycinnamic acids, at least ferulic acid and sinapic acid has been demonstrated not to occur via the free phenylpropanoid acids (this pathway) but via the metabolic sequence described in the ferulate amd sinapate biosynthesis (ferulate and sinapate biosynthesis). However, the existence of this pathway cannot entirely ruled out since mutants defective in the key enzyme presumably generating ferulic acid and sinapic acid [PMID 14729911] still possess small amounts of corresponding hydroxycinnamic acid esters. The free phenylpropanoid acid biosynthesis pathway generates simple hydroxycinnamic acids, containing the characteristic C6C3 phenylpropane skeleton, as found in cinnamic acids (cinnamic acid, caffeic acid, sinapic acid) and their descendants in the lignin biosynthetic route, coumaryl alcohol, coniferyl alcohol, and sinapyl alcohol. Moreover, the phenylpropanoid pathway is the origin of more complex secondary compounds such as flavonoids, isoflavonoids and stilbenes, formed by condensation with phenylpropanoids and malonyl coenzyme A. More compound classes derived from phenylpropanoids include sinapate esters, condendsed tannins, anthocyanins, coumarins, and benzoic acids. Some phenylpropanoids such as lignins, hydroxycinnamic acids and flavonoids are ubiquitous distributed in higher plants whereas other classes, like the isoflavonoids and stilbenes have a more restricted distribution within the plant kingdom. The functions of phenylpropanoid vary as much as their structural composition. Phenylpropanoids serve as pigments, phytoalexins, phytoanticipins, UV protectants and signal molecules between plant and microbes, they can polymerize and fulfill functions of cell wall stability, provide structures for evapotranspiration (lignin) and protect plants against loss of water (cutin, suberin). It has been argued for a long time that the enzymes of the phenylpropanoid pathway are organized in one or more enzyme complexes. Phenylpropanoid metabolism is largly unique to plants, and although quite complex one of the best-studied pathways in plants. There is now evidence for the coordinated expression of genes and enzymes, channeling intermediates into a controlled metabolic flux which triggers the subsequent pathways in a concerted manner [PMID 15725058]. Dixon's group [PMID 15472080] could demonstrate the existence of a multi-enzyme complex for the coordinated action of phenylalanine ammonia lyase (PAL) and cinnamte-4-hydroxylase (C4H) controlling the flux of intermediates in the phenylpropanoid biosynthesis.

Steps:
1. H+ + 4-coumarate + NADPH + dioxygen => trans-caffeate + H2O + NADP+ (EC 1.14.14.96; RXN-1103)
   no enzyme is linked to this step in the database
2. S-adenosyl-L-methionine + trans-caffeate => H+ + ferulate + S-adenosyl-L-homocysteine (EC 2.1.1.68; RXN-1104)
   enzyme: caffeate O-methyltransferase, encoded by Zm00042ab178340
3. H+ + ferulate + NADPH + dioxygen => 5-hydroxyferulate + H2O + NADP+ (EC 1.14.14; RXN-1121)
   no enzyme is linked to this step in the database
4. S-adenosyl-L-methionine + 5-hydroxyferulate => H+ + sinapate + S-adenosyl-L-homocysteine (EC 2.1.1.68; RXN-3422)
   no enzyme is linked to this step in the database

Genes (1): Zm00042ab178340
